CDP-diacylglycerol biosynthesis in Streptomyces adustus

Class: Phospholipid metabolism. Proteins placed by automatic annotation (unreviewed entries).

Sub-pathway: CDP-diacylglycerol from sn-glycerol 3-phosphate
Step 3 of 3: phosphatidate cytidylyltransferase (EC 2.7.7.41). Genes: FNH09_38770 (A0A5N8VNT9)
  a 1,2-diacyl-sn-glycero-3-phosphate + CTP + H(+) = a CDP-1,2-diacyl-sn-glycerol + diphosphate [RHEA:16229]
